# Glutathione metabolism - Primulina tabacum
KEGG pathway ptab00480
Organism: Primulina tabacum (Eukaryotes > Plants > Eudicots > African violet family)
Genes are placed on KEGG's reference pathway by orthology. The organism may not use every step.
Only part of this genome's gene assignments is listed here.
Class: Metabolism > Metabolism of other amino acids

Glutathione biosynthesis, glutamate => glutathione (module M00118, complete in this genome):
Step 1: L-Glutamate => gamma-L-Glutamyl-L-cysteine. ATP + L-Glutamate + L-Cysteine <=> ADP + Orthophosphate + gamma-L-Glutamyl-L-cysteine (R00894, EC 6.3.2.2). Catalysed by glutamate---cysteine ligase: 142524226.
Step 2: gamma-L-Glutamyl-L-cysteine => Glutathione. ATP + gamma-L-Glutamyl-L-cysteine + Glycine <=> ADP + Orthophosphate + Glutathione (R00497, EC 6.3.2.3). Catalysed by glutathione synthase: 142555355.

Further reactions:
* 5-Oxoproline => L-Glutamate. ATP + 5-Oxoproline + 2 H2O <=> ADP + Orthophosphate + L-Glutamate (R00251, EC 3.5.2.9). Catalysed by 5-oxoprolinase (ATP-hydrolysing): 142547583.
* Glutathione => Glutathione disulfide. Hydrogen peroxide + 2 Glutathione <=> Glutathione disulfide + 2 H2O (R00274, EC 1.11.1.9). Catalysed by glutathione peroxidase: 142525076, 142531270, 142539357.
* Glutathione => Glutathione disulfide. 2 Glutathione + ROOH <=> Glutathione disulfide + H2O + ROH (R12578, EC 1.11.1.27). Catalysed by peroxiredoxin 6: 142550887.
* Tryparedoxin => Tryparedoxin disulfide. 2'-Deoxyribonucleoside diphosphate + Tryparedoxin disulfide + H2O <=> Ribonucleoside diphosphate + Tryparedoxin (R08363, EC 1.17.4.1). Catalysed by ribonucleoside-diphosphate reductase subunit M1: 142522517.
* Trypanothione => Trypanothione disulfide. 2'-Deoxyribonucleoside diphosphate + Trypanothione disulfide + H2O <=> Ribonucleoside diphosphate + Trypanothione (R08364, EC 1.17.4.1). Catalysed by ribonucleoside-diphosphate reductase subunit M1: 142522517.
* NADP+ => NADPH. beta-D-Glucose 6-phosphate + NADP+ <=> D-Glucono-1,5-lactone 6-phosphate + NADPH + H+ (R02736, EC 1.1.1.363, 1.1.1.49). Catalysed by glucose-6-phosphate 1-dehydrogenase: 142524984, 142526658, 142532755, 142539320, 142539511, 142539811, 142549878.
* Ascorbate => Dehydroascorbate. Ascorbate + Hydrogen peroxide <=> Dehydroascorbate + 2 H2O (R00644, EC 1.11.1.11). Catalysed by L-ascorbate peroxidase: 142519702.

Modules complete in this genome:
* Glutathione biosynthesis, glutamate => glutathione (M00118)
